Organism: Brassica napus
Source: MapMan bin assignment (PLAZA 5.0)

Scaffold component GANP/SAC3 (10):
A05p07060, C04p67220, C05p60970, A07p22090, C04p08450, C03p42080, A03p34620, C06p22130, A05p41740, A04p30550

Component PCID2/Thp1 (4):
C07p02330, A07p01220, C05p19590, A07p01200

Centrin component (4):
C01p29890 A01p01870 A01p24180 C01p02010

Component DSS1/Sem1 (4):
C06p38930, C02p37800, A07p32720, A02p23950

MapMan bin: RNA processing > messenger ribonucleoparticle (mRNP) export > TREX-2 mRNP trafficking complex
Identifier: 16.10.2
Parent bin: RNA processing > messenger ribonucleoparticle (mRNP) export
Child terms with annotated genes: RNA processing > messenger ribonucleoparticle (mRNP) export > TREX-2 mRNP trafficking complex > scaffold component GANP/SAC3 (10); RNA processing > messenger ribonucleoparticle (mRNP) export > TREX-2 mRNP trafficking complex > component PCID2/Thp1 (4); RNA processing > messenger ribonucleoparticle (mRNP) export > TREX-2 mRNP trafficking complex > centrin component CEN1/2 (4); RNA processing > messenger ribonucleoparticle (mRNP) export > TREX-2 mRNP trafficking complex > component DSS1/Sem1 (4)
